Wybutosine-tRNA(Phe) biosynthesis in Amphiprion percula

Class: tRNA modification. Proteins placed by automatic annotation (unreviewed entries).

Member: tRNA 4-demethylwyosine synthase (AdoMet-dependent) (EC 4.1.3.44). Genes: ENSAPEG00000015939.1 (A0A3P8TCW0)
  N(1)-methylguanosine(37) in tRNA(Phe) + pyruvate + S-adenosyl-L-methionine = 4-demethylwyosine(37) in tRNA(Phe) + 5'-deoxyadenosine + L-methionine + CO2 + H2O [RHEA:36347]
Member: tRNA(Phe) 7-[(3-amino-3-carboxypropyl)-4-demethylwyosine(37)-N(4)]-methyltransferase (EC 2.1.1.282). Genes: ENSAPEG00000009395.1 (A0A3P8SLC7)
  4-demethyl-7-[(3S)-3-amino-3-carboxypropyl]wyosine(37) in tRNA(Phe) + S-adenosyl-L-methionine = 7-[(3S)-3-amino-3-carboxypropyl]wyosine(37) in tRNA(Phe) + S-adenosyl-L-homocysteine + H(+) [RHEA:36635]
Member: tRNA(Phe) [7-(3-amino-3-carboxypropyl)wyosine(37)-O]-methyltransferase (EC 2.1.1.290); tRNA(Phe) {7-[3-amino-3-(methoxycarbonyl)propyl]wyosine(37)-N}-methoxycarbonyltransferase (EC 2.3.1.231). Genes: ENSAPEG00000022076.1 (A0A3P8U2N0)
  7-[(3S)-3-amino-3-carboxypropyl]wyosine(37) in tRNA(Phe) + S-adenosyl-L-methionine = 7-[(3S)-(3-amino-3-methoxycarbonyl)propyl]wyosine(37) in tRNA(Phe) + S-adenosyl-L-homocysteine [RHEA:36903]
  7-[(3S)-(3-amino-3-methoxycarbonyl)propyl]wyosine(37) in tRNA(Phe) + S-adenosyl-L-methionine + CO2 = wybutosine(37) in tRNA(Phe) + S-adenosyl-L-homocysteine + 2 H(+) [RHEA:37119]
Member: tRNA(Phe) {7-[3-amino-3-(methoxycarbonyl)propyl]wyosine(37)-N}-methoxycarbonyltransferase (EC 2.3.1.231); tRNA(Phe) [7-(3-amino-3-carboxypropyl)wyosine(37)-O]-methyltransferase (EC 2.1.1.290). Genes: ENSAPEG00000023989.1 (A0A3P8UDW8)
  7-[(3S)-(3-amino-3-methoxycarbonyl)propyl]wyosine(37) in tRNA(Phe) + S-adenosyl-L-methionine + CO2 = wybutosine(37) in tRNA(Phe) + S-adenosyl-L-homocysteine + 2 H(+) [RHEA:37119]
  7-[(3S)-3-amino-3-carboxypropyl]wyosine(37) in tRNA(Phe) + S-adenosyl-L-methionine = 7-[(3S)-(3-amino-3-methoxycarbonyl)propyl]wyosine(37) in tRNA(Phe) + S-adenosyl-L-homocysteine [RHEA:36903]
